Cell division > cell cycle organisation > cell cycle control > mobile transcription factor (MYB3R1/R4)
Solanum lycopersicum, MapMan bin assignment (MapMan store resource 539)

Identifier: 13.2.1.8
Parent bin: Cell division > cell cycle organisation > cell cycle control

Genes assigned to this bin (2):
- LOC101259775 (transcription factor MYB3R-1-like)
- LOC101244454 (transcription factor MYB3R-1-like)
